One subsystem of EMBL GEMs Staphylococcus microti DSM 22147, a genome-scale metabolic model of Staphylococcus microti DSM 22147: 3 reactions and 2 genes.
The model file names no subsystems; reactions are grouped by the subsystem or pathway that their identifiers have in BiGG, VMH, KEGG or MetaCyc, so a group may be only a fragment of its pathway.

1. Choline dehydrogenase, EC 1.1.1.1
   Choline + NAD+ -> Betaine aldehyde + H+ + NADH  (cytosol)
   Genes: WP_044360184.1

2. D amino acid oxidase, EC 1.4.3.3
   D-Alanine + H2O + O2 -> Hydrogen peroxide + Ammonium + Pyruvate  (cytosol)
   Genes: WP_044360105.1

3. NH4OH dissociation
   H+ + Ammonium hydroxide <-> H2O + Ammonium  (cytosol)

Subsystem: Other Amino Acid Metabolism